TYMS: predicted functional interactions
Reactome functional interaction network. Organism: Homo sapiens.

- TYMS has a predicted functional interaction (classifier score) with CENPF (0.89), EZH2 (0.89), TK1 (0.89).